Organism: Pseudovibrio exalbescens. Proteins placed by automatic annotation (unreviewed entries).

Sub-pathway: alpha-ribazole from 5,6-dimethylbenzimidazole
Step 1 of 2: nicotinate-nucleotide--dimethylbenzimidazole phosphoribosyltransferase (EC 2.4.2.21). Genes: cobT (A3843_15585, A0A1U7JEX6)
  5,6-dimethylbenzimidazole + nicotinate beta-D-ribonucleotide = alpha-ribazole 5'-phosphate + nicotinate + H(+) [RHEA:11196]

Pathway: alpha-ribazole biosynthesis (nucleoside biosynthesis) in Pseudovibrio exalbescens.
